Pathway: Riboflavin metabolism - Calothrix sp. NIES-2098
KEGG pathway caln00740
Organism: Calothrix sp. NIES-2098 (Prokaryotes > Bacteria > Cyanobacteriota > Calothrix)
Projected from a reference pathway through KEGG orthologs, so not all of it need apply to this organism.
Class: Metabolism > Metabolism of cofactors and vitamins

Riboflavin biosynthesis, plants and bacteria, GTP => riboflavin/FMN/FAD (module M00125, partly present)
1. GTP => 2,5-Diamino-6-(5-phospho-D-ribosylamino)pyrimidin-4(3H)-one. GTP + 4 H2O <=> Formate + 2,5-Diamino-6-(5-phospho-D-ribosylamino)pyrimidin-4(3H)-one + 2 Orthophosphate (R00425, EC 3.5.4.25). Catalysed by 3,4-dihydroxy 2-butanone 4-phosphate synthase / GTP cyclohydrolase II: NIES2098_60380.
2. 2,5-Diamino-6-(5-phospho-D-ribosylamino)pyrimidin-4(3H)-one => 5-Amino-6-(5'-phosphoribosylamino)uracil. 2,5-Diamino-6-(5-phospho-D-ribosylamino)pyrimidin-4(3H)-one + H2O <=> 5-Amino-6-(5'-phosphoribosylamino)uracil + Ammonia (R03459, EC 3.5.4.26). Catalysed by diaminohydroxyphosphoribosylaminopyrimidine deaminase / 5-amino-6-(5-phosphoribosylamino)uracil reductase: NIES2098_47170.
3. 5-Amino-6-(5'-phosphoribosylamino)uracil => 5-Amino-6-(5'-phospho-D-ribitylamino)uracil. 5-Amino-6-(5'-phospho-D-ribitylamino)uracil + NADP+ <=> 5-Amino-6-(5'-phosphoribosylamino)uracil + NADPH + H+ (R03458, EC 1.1.1.193). Catalysed by diaminohydroxyphosphoribosylaminopyrimidine deaminase / 5-amino-6-(5-phosphoribosylamino)uracil reductase: NIES2098_47170.
4. 5-Amino-6-(5'-phospho-D-ribitylamino)uracil => 5-Amino-6-(1-D-ribitylamino)uracil. Reaction R07280. No gene is listed for this step.
5. New starting compound: D-Ribulose 5-phosphate => L-3,4-Dihydroxybutan-2-one 4-phosphate. D-Ribulose 5-phosphate <=> L-3,4-Dihydroxybutan-2-one 4-phosphate + Formate (R07281, EC 4.1.99.12). Catalysed by 3,4-dihydroxy 2-butanone 4-phosphate synthase / GTP cyclohydrolase II: NIES2098_60380.
6. 5-Amino-6-(1-D-ribitylamino)uracil + L-3,4-Dihydroxybutan-2-one 4-phosphate => 6,7-Dimethyl-8-(D-ribityl)lumazine. 5-Amino-6-(1-D-ribitylamino)uracil + L-3,4-Dihydroxybutan-2-one 4-phosphate <=> 6,7-Dimethyl-8-(D-ribityl)lumazine + 2 H2O + Orthophosphate (R04457, EC 2.5.1.78). Catalysed by 6,7-dimethyl-8-ribityllumazine synthase: NIES2098_27840.
7. 6,7-Dimethyl-8-(D-ribityl)lumazine => Riboflavin. 2 6,7-Dimethyl-8-(D-ribityl)lumazine <=> Riboflavin + 5-Amino-6-(1-D-ribitylamino)uracil (R00066, EC 2.5.1.9). Catalysed by riboflavin synthase: NIES2098_56740.
8. Riboflavin => FMN. ATP + Riboflavin <=> ADP + FMN (R00549, EC 2.7.1.26). Catalysed by riboflavin kinase / FMN adenylyltransferase: NIES2098_50900.
9. FMN => FAD. ATP + FMN <=> Diphosphate + FAD (R00161, EC 2.7.7.2). Catalysed by riboflavin kinase / FMN adenylyltransferase: NIES2098_50900.

Further reactions
* Dimethylallyl phosphate + Reduced FMN => Prenylated FMNH2. Dimethylallyl phosphate + Reduced FMN <=> Prenylated FMNH2 + Orthophosphate (R11225, EC 2.5.1.129). Catalysed by flavin prenyltransferase: NIES2098_56340.
* FMN => Reduced FMN. Reduced FMN + NADP+ <=> FMN + NADPH + H+ (R05706, EC 1.5.1.38). Catalysed by FMN reductase: NIES2098_05950.
* Dimethylallyl diphosphate => Dimethylallyl phosphate. Dimethylallyl diphosphate + H2O <=> Dimethylallyl phosphate + Orthophosphate (R12896, EC 3.6.1.-). Catalysed by ADP-ribose diphosphatase: NIES2098_28040, NIES2098_54760.
